# Pinene, camphor and geraniol degradation - Dyella japonica
KEGG pathway dja00907
Organism: Dyella japonica (Prokaryotes > Bacteria > other Gammaproteobacteria > Dyella)
The steps and any description are KEGG's general ones. This genome's genes are matched to them by orthology.
Class: Metabolism > Metabolism of terpenoids and polyketides

Reactions:
  Geraniol => Geranial. Geraniol + NADP+ <=> Geranial + NADPH + H+ (R03581, EC 1.1.1.183). Catalysed by alcohol/geraniol dehydrogenase (NADP+): HY57_19430.
  3-Hydroxy-3-(4-methylpent-3-en-1-yl)glutaryl-CoA => 7-Methyl-3-oxo-6-octenoyl-CoA. 3-Hydroxy-3-(4-methylpent-3-en-1-yl)glutaryl-CoA <=> 7-Methyl-3-oxo-6-octenoyl-CoA + Acetate (R08090, EC 4.1.3.4). Catalysed by hydroxymethylglutaryl-CoA lyase: HY57_09660.
  7-Methyl-3-oxo-6-octenoyl-CoA => 5-Methylhex-4-enoyl-CoA. 7-Methyl-3-oxo-6-octenoyl-CoA + CoA <=> 5-Methylhex-4-enoyl-CoA + Acetyl-CoA (R08091, EC 2.3.1.16). Catalysed by acetyl-CoA acyltransferase: HY57_12405.
  5-Methyl-3-oxo-4-hexenoyl-CoA => 3-Methylcrotonyl-CoA. 5-Methyl-3-oxo-4-hexenoyl-CoA + CoA <=> 3-Methylcrotonyl-CoA + Acetyl-CoA (R08095, EC 2.3.1.16). Catalysed by acetyl-CoA acyltransferase: HY57_12405.
  Nerol => cis-Citral. Nerol + NADP+ <=> cis-Citral + NADPH + H+ (R08083, EC 1.1.1.183). Catalysed by alcohol/geraniol dehydrogenase (NADP+): HY57_19430.
  Links (R)-(+)-Citronellal and Citronellate. (R)-(+)-Citronellal + NAD+ + H2O <=> Citronellate + NADH + H+ (R08087, EC 1.2.1.-). Catalysed by citronellol/citronellal dehydrogenase: HY57_00050.
  Links (S)-(-)-Citronellal and Citronellate. (S)-(-)-Citronellal + NAD+ + H2O <=> Citronellate + NADH + H+ (R08096, EC 1.2.1.-). Catalysed by citronellol/citronellal dehydrogenase: HY57_00050.
  Links beta-Citronellol and (R)-(+)-Citronellal. beta-Citronellol + NAD+ <=> (R)-(+)-Citronellal + NADH + H+ (R10125, EC 1.1.1.-). Catalysed by citronellol/citronellal dehydrogenase: HY57_00050.
  Links (-)-Citronellol and (S)-(-)-Citronellal. (-)-Citronellol + NAD+ <=> (S)-(-)-Citronellal + NADH + H+ (R10126, EC 1.1.1.-). Catalysed by citronellol/citronellal dehydrogenase: HY57_00050.
